Pathway: Type II diabetes mellitus - Delphinus delphis (saddleback dolphin)
KEGG pathway ddp04930
Organism: Delphinus delphis (saddleback dolphin) (Eukaryotes > Animals > Mammals > Artiodactyla)
The steps and any description are KEGG's general ones. This genome's genes are matched to them by orthology.
Class: Human Diseases > Endocrine and metabolic disease

## Interactions and regulation (reference wiring, genes placed by orthology)
* ADIPOQ acts indirectly on 132414260 [SLC2A4].
* INS activates INSR.
* INSR activates IRS1 and IRS1 group (IRS1, IRS2, IRS4, 132438881 [IRS3]).
* INSR acts indirectly on MAPK1/MAPK3.
* IRS1 group activates PIK3CA group (PIK3CA, PIK3CB, PIK3CD, PIK3R3, PIK3R2, PIK3R1).
* PIK3CA group acts indirectly on 132414260 [SLC2A4], MTOR and PRKCZ.
* PRKCZ inhibits IRS1 group by phosphorylation.
* MTOR inhibits IRS1 group by phosphorylation.
* IRS1 activates PIK3CA group.
* MAPK1/MAPK3 acts indirectly on IRS1 group.
* TNF acts indirectly on IKBKB, MAPK9/MAPK8 and MTOR.
* MAPK9/MAPK8 inhibits IRS1 group by phosphorylation.
* MAPK9/MAPK8 is linked to Fatty acid (relation type not given).
* IKBKB inhibits IRS1 group by phosphorylation.
* IKBKB is linked to Fatty acid (relation type not given).
* SOCS1 group (SOCS1, SOCS2, SOCS3, SOCS4) inhibits IRS1 group and INSR.
* PRKCE/PRKCD inhibits IRS1 group by phosphorylation.
* PRKCE/PRKCD is linked to D-Glucose (relation type not given).
* PDX1 induces expression of INS.
* ABCC8 is linked to ATP (relation type not given).
* ABCC8 acts indirectly on CACNA1A group (CACNA1A, CACNA1B, CACNA1C, CACNA1D, CACNA1E, CACNA1G).
* CACNA1A group is linked to INS via Calcium cation.
* KCNJ11 is linked to ATP and Potassium cation (relation type not given).
* KCNJ11 acts indirectly on CACNA1A group.
* MAFA induces expression of INS.
* SLC2A2 is linked to D-Glucose (relation type not given).
* HK3 group (HK3, HK2, HK1, HKDC1, GCK) is linked to D-Glucose (relation type not given).
* HK3 group acts indirectly on PKM/PKLR.
* PKM/PKLR is linked to Pyruvate (relation type not given).

## Genes
* HK3 (132421926): (RefSeq) hexokinase-3 [K00844; EC 2.7.1.1]
* HK2 (132435298): (RefSeq) hexokinase-2 [K00844; EC 2.7.1.1]
* HK1 (132439971): (RefSeq) hexokinase-1 [K00844; EC 2.7.1.1]
* HKDC1 (132439972): (RefSeq) hexokinase HKDC1 [K00844; EC 2.7.1.1]
* PKM (132420852): (RefSeq) pyruvate kinase PKM isoform X1 [K00873; EC 2.7.1.40]
* PIK3CA (132424916): (RefSeq) phosphatidylinositol 4,5-bisphosphate 3-kinase catalytic subunit alpha isoform [K00922; EC 2.7.1.153]
* PIK3CB (132425021): (RefSeq) phosphatidylinositol 4,5-bisphosphate 3-kinase catalytic subunit beta isoform [K00922; EC 2.7.1.153]
* PIK3CD (132426919): (RefSeq) phosphatidylinositol 4,5-bisphosphate 3-kinase catalytic subunit delta isoform [K00922; EC 2.7.1.153]
* PIK3R3 (132420358): phosphoinositide-3-kinase regulatory subunit alpha/beta/delta [K02649]
* PIK3R2 (132422912): phosphoinositide-3-kinase regulatory subunit alpha/beta/delta [K02649]
* PIK3R1 (132423528): phosphoinositide-3-kinase regulatory subunit alpha/beta/delta [K02649]
* TNF (132431776): tumor necrosis factor [K03156]
* CACNA1A (132422825): voltage-dependent calcium channel P/Q type alpha-1A [K04344]
* MAPK1 (132436061): (RefSeq) mitogen-activated protein kinase 1 isoform X1 [K04371; EC 2.7.11.24]
* MAPK3 (132438124): (RefSeq) mitogen-activated protein kinase 3 [K04371; EC 2.7.11.24]
* MAPK9 (132423002): (RefSeq) mitogen-activated protein kinase 9 isoform X1 [K04440; EC 2.7.11.24]
* MAPK8 (132439873): (RefSeq) mitogen-activated protein kinase 8 isoform X1 [K04440; EC 2.7.11.24]
* INS (132430174): insulin [K04526]
* INSR (132422701): (RefSeq) insulin receptor isoform X1 [K04527; EC 2.7.10.1]
* SOCS1 (132438770): suppressor of cytokine signaling 1 [K04694]
* SOCS2 (132433947): suppressor of cytokine signaling 2 [K04695]
* SOCS3 (132414834): suppressor of cytokine signaling 3 [K04696]
* SOCS4 (132420259): suppressor of cytokine signaling 4 [K04697]
* CACNA1B (132426876): voltage-dependent calcium channel N type alpha-1B [K04849]
* CACNA1C (132433397): voltage-dependent calcium channel L type alpha-1C [K04850]
* CACNA1D (132432384): voltage-dependent calcium channel L type alpha-1D [K04851]
* CACNA1E (132423911): voltage-dependent calcium channel R type alpha-1E [K04852]
* CACNA1G (132414335): voltage-dependent calcium channel T type alpha-1G [K04854]
* KCNJ11 (132429128): potassium inwardly-rectifying channel subfamily J member 11 [K05004]
* ABCC8 (132429129): ATP-binding cassette subfamily C (CFTR/MRP) member 8 [K05032]
* PRKCD (132432378): (RefSeq) protein kinase C delta type isoform X1 [K06068; EC 2.7.11.13]
* IRS2 (132413700): insulin receptor substrate 2 [K07187]
* 132414260: MFS transporter, SP family, solute carrier family 2 (facilitated glucose transporter), member 4 [K07191]
* MTOR (132427114): (RefSeq) serine/threonine-protein kinase mTOR [K07203; EC 2.7.11.1]
* IKBKB (132417621): (RefSeq) inhibitor of nuclear factor kappa-B kinase subunit beta isoform X1 [K07209; EC 2.7.11.10]
* ADIPOQ (132424158): adiponectin [K07296]
* SLC2A2 (132424932): MFS transporter, SP family, solute carrier family 2 (facilitated glucose transporter), member 2 [K07593]
* PDX1 (132413548): insulin promoter factor 1 [K07594]
* MAFA (132440416): transcription factor MAFA [K07595]
* PKLR (132437772): (RefSeq) pyruvate kinase PKLR isoform X1 [K12406; EC 2.7.1.40]
* GCK (132430886): (RefSeq) hexokinase-4 isoform X1 [K12407; EC 2.7.1.2]
* IRS1 (132428330): insulin receptor substrate 1 [K16172]
* 132438881: insulin receptor substrate 3 [K17445]
* IRS4 (132418881): insulin receptor substrate 4 [K17446]
* PRKCE (132434932): (RefSeq) protein kinase C epsilon type [K18050; EC 2.7.11.13]
* PRKCZ (132426216): (RefSeq) protein kinase C zeta type isoform X1 [K18952; EC 2.7.11.13]
